Organism: Anaerococcus obesiensis. Proteins placed by automatic annotation (unreviewed entries).

Sub-pathway: ppGpp from GTP
Step 1 of 2: GTP diphosphokinase (EC 2.7.6.5). Genes: I6H46_07960 (A0A7T7UTF2)
  GTP + ATP = guanosine 3'-diphosphate 5'-triphosphate + AMP [RHEA:22088]

Pathway: ppGpp biosynthesis (purine metabolism) in Anaerococcus obesiensis.
